# Vancomycin resistance - Acinetobacter colistiniresistens
KEGG pathway acoi01502
Organism: Acinetobacter colistiniresistens (Prokaryotes > Bacteria > other Gammaproteobacteria > Acinetobacter)
Genes are placed on KEGG's reference pathway by orthology. The organism may not use every step.
Class: Human Diseases > Drug resistance: antimicrobial

Genes
NQU59_04170: D-alanine--D-alanine ligase [K01921; EC 6.3.2.4]
alr (NQU59_02860): alanine racemase [K01775; EC 5.1.1.1]
alr (NQU59_15410): alanine racemase [K01775; EC 5.1.1.1]
murF (NQU59_04885): UDP-N-acetylmuramoyl-tripeptide--D-alanyl-D-alanine ligase [K01929; EC 6.3.2.10]
mraY (NQU59_04890): phospho-N-acetylmuramoyl-pentapeptide-transferase [K01000; EC 2.7.8.13]
murG (NQU59_04160): undecaprenyldiphospho-muramoylpentapeptide beta-N-acetylglucosaminyltransferase [K02563; EC 2.4.1.227]
